Ubiquinone and other terpenoid-quinone biosynthesis in Mycobacteroides saopaulense
Subsystem of 1578165.6 (emmamglass/ProbioticsAndWomensHealth), a genome-scale metabolic model of Mycobacteroides saopaulense. It holds 22 reactions and 55 genes.
The model file names no subsystems; reactions are grouped by the subsystem or pathway that their identifiers have in BiGG, VMH, KEGG or MetaCyc, so a group may be only a fragment of its pathway.
The model names genes by KEGG entries, such as euz:DVS28_a1298. These are probably homologs, not this organism's own genes.

1. R07501, EC 2.1.1.-, 2.1.1.295
   2-Methyl-6-phytylquinol + S-Adenosyl-L-methionine -> S-Adenosyl-homocysteine + 2,3-Dimethyl-5-phytylquinol + H+  (cytosol)
   Genes: euz:DVS28_a1298 or hjo:AY555_10960 or tar:TALC_00982

2. R08774, EC 2.1.1.201
   2-Polyprenyl-6-methoxy-1,4-benzoquinone + S-Adenosyl-L-methionine <-> 2-Polyprenyl-3-methyl-6-methoxy-1,4-benzoquinone + S-Adenosyl-homocysteine + H+  (cytosol)
   Genes: amt:Amet_1440 or cfl:Cfla_3576 or dku:Desku_2176 or nwa:Nwat_0856 or saci:Sinac_3573 or noz:DMB37_36850 or mma:MM_2332 or eak:EKH55_3829 or mba:Mbar_A0008 or plab:C6361_18865 or pei:H9L10_12915 or rjg:CCGE525_02320 or msao:MYCSP_18250

3. S-Adenosyl-L-Methione:Demethylmenaquinone Methyltransferase, EC 2.1.1.163
   2dmmq7 + S-Adenosyl-L-methionine <-> S-Adenosyl-homocysteine + H+ + mql7  (cytosol)
   Genes: amt:Amet_1440 or cfl:Cfla_3576 or dku:Desku_2176 or nwa:Nwat_0856 or saci:Sinac_3573 or noz:DMB37_36850 or mma:MM_2332 or eak:EKH55_3829 or mba:Mbar_A0008 or plab:C6361_18865 or pei:H9L10_12915 or rjg:CCGE525_02320 or msao:MYCSP_18250

4. S-adenosyl-L-methione:demethylmenaquinol methyltransferase, EC 2.1.1.163
   Demethylmenaquinol + S-Adenosyl-L-methionine <-> S-Adenosyl-homocysteine + H+ + Menaquinol  (cytosol)
   Genes: amt:Amet_1440 or cfl:Cfla_3576 or dku:Desku_2176 or nwa:Nwat_0856 or saci:Sinac_3573 or noz:DMB37_36850 or mma:MM_2332 or eak:EKH55_3829 or mba:Mbar_A0008 or plab:C6361_18865 or pei:H9L10_12915 or rjg:CCGE525_02320 or msao:MYCSP_18250

5. R05614, EC 2.1.1.64
   2-Octaprenyl-3-methyl-5-hydroxy-6-methoxy-1,4-benzoquinone + S-Adenosyl-L-methionine <-> Ubiquinone-8 + S-Adenosyl-homocysteine + 3 H+  (cytosol)
   Genes: mhey:H2LOC_020120 or fae:FAES_0279 or sus:Acid_7436 or ppk:U875_10995 or dma:DMR_39330 or xac:XAC2377 or cgl:NCgl1242

6. S-Adenosyl-L-Methionine:3-(All-Trans-Octaprenyl)Benzene-1,2-Diol 2-O-Methyltransferase, EC 2.1.1.222
   2-Octaprenyl-6-hydroxyphenol + S-Adenosyl-L-methionine <-> 2-Octaprenyl-6-methoxyphenol + S-Adenosyl-homocysteine + H+  (cytosol)
   Genes: mhey:H2LOC_020120 or fae:FAES_0279 or sus:Acid_7436 or ppk:U875_10995 or dma:DMR_39330 or xac:XAC2377 or cgl:NCgl1242

7. S-Adenosyl-L-Methionine:3-Polyprenylcatechol 1-O-Methyltransferase;, EC 2.1.1.-, 2.1.1.222
   3-Polyprenylcatechol + S-Adenosyl-L-methionine <-> 2-Polyprenyl-6-methoxyphenol + S-Adenosyl-homocysteine + H+  (cytosol)
   Genes: mhey:H2LOC_020120 or fae:FAES_0279 or sus:Acid_7436 or ppk:U875_10995 or dma:DMR_39330 or xac:XAC2377 or cgl:NCgl1242

8. R08781, EC 2.1.1.114, 2.1.1.64
   2-Polyprenyl-3-methyl-5-hydroxy-6-methoxy-1,4-benzoquinone + S-Adenosyl-L-methionine <-> S-Adenosyl-homocysteine + Q  (cytosol)
   Genes: mhey:H2LOC_020120 or fae:FAES_0279 or sus:Acid_7436 or ppk:U875_10995 or dma:DMR_39330 or xac:XAC2377 or cgl:NCgl1242

9. Nadh:Menaquinone Oxidoreductase, EC 1.6.5.2
   mql7 + NADH + H+ <-> Menaquinol + NAD  (cytosol)
   Genes: rqi:C1M55_29075 or dtu:Dtur_0330 or sphi:TS85_02600 or dej:AWY79_01460 or vma:VAB18032_26070 or emg:BBD33_11400 or dat:HRM2_16600

10. rxn03397_c, EC 2.1.1.201
   2-Octaprenyl-6-methoxy-1,4-benzoquinone + S-Adenosyl-L-methionine -> 2-Octaprenyl-3-methyl-6-methoxy-1,4-benzoquinone + S-Adenosyl-homocysteine + H+  (cytosol)
   Genes: amt:Amet_1440 or cfl:Cfla_3576 or dku:Desku_2176 or nwa:Nwat_0856 or saci:Sinac_3573 or noz:DMB37_36850 or mma:MM_2332 or eak:EKH55_3829 or mba:Mbar_A0008 or plab:C6361_18865 or pei:H9L10_12915 or rjg:CCGE525_02320 or msao:MYCSP_18250

11. RXN-2562, EC 2.1.1.95
   delta-Tocopherol + S-Adenosyl-L-methionine -> beta-Tocopherol + S-Adenosyl-homocysteine + H+  (cytosol)
   Genes: cman:A9D14_18045 or mmt:Metme_4393 or cya:CYA_2254 or ery:CP97_05405 or spht:K426_22279 or psni:NIBR502771_20250

12. S-adenosyl-L-methionine:gamma-tocopherol 5-O-methyltransferase, EC 2.1.1.95
   gamma-Tocopherol + S-Adenosyl-L-methionine -> Vitamin E + S-Adenosyl-homocysteine + H+  (cytosol)
   Genes: cman:A9D14_18045 or mmt:Metme_4393 or cya:CYA_2254 or ery:CP97_05405 or spht:K426_22279 or psni:NIBR502771_20250

13. Tyrosine Transaminase, EC 2.6.1.1, 2.6.1.5, 2.6.1.57
   L-Tyrosine + 2-Oxoglutarate <-> p-hydroxyphenylpyruvate + L-Glutamate  (cytosol)
   Genes: msao:MYCSP_08245 or msao:MYCSP_11825 or msao:MYCSP_09290 or msao:MYCSP_01005 or lfb:C1X05_08380

14. 4-Hydroxybenzoyl-CoA hydrolase, EC 3.1.2.23
   4-Hydroxybenzoyl-CoA + H2O -> 4-Hydroxybenzoate + CoA + H+  (cytosol)
   Genes: azz:DEW08_29210 or nao:Y958_15245 or swi:Swit_0821

15. (1R,6R)-6-hydroxy-2-succinylcyclohexa-2,4-diene-1-carboxylate hydrolyase (2-succinylbenzoate-forming), EC 4.2.1.113
   SHCHC -> Succinylbenzoate + H2O  (cytosol)
   Genes: mli:MULP_00927 or msao:MYCSP_18275

16. O-Succinylbenzoate:CoA ligase (AMP-forming), EC 6.2.1.26
   Succinylbenzoate + ATP + CoA -> Succinylbenzoyl-CoA + PPi + AMP + H+  (cytosol)
   Genes: msao:MYCSP_18365

17. Naphthoate Synthase, EC 4.1.3.36
   Succinylbenzoyl-CoA + H+ <-> H2O + 1,4-Dihydroxy-2-naphthoyl-CoA  (cytosol)
   Genes: msao:MYCSP_18320

18. 1,4-dihydroxy-2-naphthoyl-CoA hydrolase, EC 3.1.2.28
   1,4-Dihydroxy-2-naphthoyl-CoA + H2O -> 1-4-Dihydroxy-2-naphthoate + CoA + H+  (cytosol)
   Genes: toy:FO059_17755 or msao:MYCSP_10895 or pcon:B0A89_11740

19. rxn04673, EC 2.5.1.-
   1-4-Dihydroxy-2-naphthoate + Phytyl diphosphate -> Demethylphylloquinone + CO2 + PPi + 2 H+  (cytosol)
   Genes: msao:MYCSP_18395

20. rxn04674, EC 2.1.1.163
   Demethylphylloquinone + S-Adenosyl-L-methionine -> Vitamin K1 + S-Adenosyl-homocysteine + H+  (cytosol)
   Genes: amt:Amet_1440 or cfl:Cfla_3576 or dku:Desku_2176 or nwa:Nwat_0856 or saci:Sinac_3573 or noz:DMB37_36850 or mma:MM_2332 or eak:EKH55_3829 or mba:Mbar_A0008 or plab:C6361_18865 or pei:H9L10_12915 or rjg:CCGE525_02320 or msao:MYCSP_18250

21. Menf, EC 5.4.4.2, 5.4.99.6
   Chorismate <-> Isochorismate  (cytosol)
   Genes: msao:MYCSP_16365

22. Sephchc Synthase, EC 2.2.1.9
   Isochorismate + 2-Oxoglutarate + H+ -> 2-Succinyl-5-enolpyruvyl-6-hydroxy-3-cyclohexene-1-carboxylate + CO2  (cytosol)
   Genes: thep:DYI95_008050 or msao:MYCSP_18265

Genes: rqi:C1M55_29075, dtu:Dtur_0330, sphi:TS85_02600, dej:AWY79_01460, vma:VAB18032_26070, emg:BBD33_11400, dat:HRM2_16600, euz:DVS28_a1298, hjo:AY555_10960, tar:TALC_00982, toy:FO059_17755, msao:MYCSP_10895, pcon:B0A89_11740, amt:Amet_1440, cfl:Cfla_3576, dku:Desku_2176, nwa:Nwat_0856, saci:Sinac_3573, noz:DMB37_36850, mma:MM_2332, eak:EKH55_3829, mba:Mbar_A0008, plab:C6361_18865, pei:H9L10_12915, rjg:CCGE525_02320, msao:MYCSP_18250, thep:DYI95_008050, msao:MYCSP_18265, mhey:H2LOC_020120, fae:FAES_0279, sus:Acid_7436, ppk:U875_10995, dma:DMR_39330, xac:XAC2377, cgl:NCgl1242, cman:A9D14_18045, mmt:Metme_4393, cya:CYA_2254, ery:CP97_05405, spht:K426_22279, psni:NIBR502771_20250, msao:MYCSP_08245, msao:MYCSP_11825, msao:MYCSP_09290, msao:MYCSP_01005, lfb:C1X05_08380, azz:DEW08_29210, nao:Y958_15245, swi:Swit_0821, mli:MULP_00927, msao:MYCSP_18275, msao:MYCSP_16365, msao:MYCSP_18320, msao:MYCSP_18395, msao:MYCSP_18365